NAD(+) biosynthesis in Brevundimonas bullata

Class: Cofactor biosynthesis. Proteins placed by automatic annotation (unreviewed entries).

Sub-pathway: iminoaspartate from L-aspartate (dehydrogenase route)
Step 1 of 1: aspartate dehydrogenase (EC 1.4.1.21). Genes: nadX (HNP32_003040, A0A7W7IRM7)
  L-aspartate + NAD(+) + H2O = oxaloacetate + NH4(+) + NADH + H(+) [RHEA:11788]
  L-aspartate + NADP(+) + H2O = oxaloacetate + NH4(+) + NADPH + H(+) [RHEA:11784]

Sub-pathway: iminoaspartate from L-aspartate (oxidase route)
Step 1 of 1: L-aspartate oxidase (EC 1.4.3.16). Genes: HNP32_000202 (A0A7W7N1M2)
  L-aspartate + O2 = iminosuccinate + H2O2 [RHEA:25876]

Sub-pathway: nicotinate D-ribonucleotide from nicotinate
Step 1 of 1: nicotinate phosphoribosyltransferase (EC 6.3.4.21). Genes: pncB (HNP32_002227, A0A7W7N3K3)
  5-phospho-alpha-D-ribose 1-diphosphate + nicotinate + ATP + H2O = nicotinate beta-D-ribonucleotide + ADP + phosphate + diphosphate [RHEA:36163]

Sub-pathway: quinolinate from L-kynurenine
Step 2 of 3: kynureninase (EC 3.7.1.3). Genes: kynU (HNP32_003045, A0A7W7IRP3)
  L-kynurenine + H2O = anthranilate + L-alanine + H(+) [RHEA:16813]
  3-hydroxy-L-kynurenine + H2O = 3-hydroxyanthranilate + L-alanine + H(+) [RHEA:25143]
Step 3 of 3: 3-hydroxyanthranilate 3,4-dioxygenase (EC 1.13.11.6). Genes: nbaC (HNP32_003029, A0A7W7IS39)
  3-hydroxyanthranilate + O2 = (2Z,4Z)-2-amino-3-carboxymuconate 6-semialdehyde [RHEA:17953]

Sub-pathway: quinolinate from iminoaspartate
Step 1 of 1: quinolinate synthase (EC 2.5.1.72). Genes: nadA (HNP32_000204, A0A7W7N1Q6)
  iminosuccinate + dihydroxyacetone phosphate = quinolinate + phosphate + 2 H2O + H(+) [RHEA:25888]

Sub-pathway: nicotinate D-ribonucleotide from quinolinate
Step 1 of 1: nicotinate-nucleotide diphosphorylase (carboxylating) (EC 2.4.2.19). Genes: HNP32_000201 (A0A7W7N2R5)
  nicotinate beta-D-ribonucleotide + CO2 + diphosphate = quinolinate + 5-phospho-alpha-D-ribose 1-diphosphate + 2 H(+) [RHEA:12733]

Sub-pathway: deamido-NAD(+) from nicotinate D-ribonucleotide
Step 1 of 1: nicotinate-nucleotide adenylyltransferase (EC 2.7.7.18). Genes: nadD (HNP32_000386, A0A7W7ILR4)
  nicotinate beta-D-ribonucleotide + ATP + H(+) = deamido-NAD(+) + diphosphate [RHEA:22860]

Sub-pathway: NAD(+) from deamido-NAD(+) (L-Gln route)
Step 1 of 1: NAD(+) synthase (glutamine-hydrolyzing) (EC 6.3.5.1). Genes: nadE (HNP32_000773, A0A7W7N385)
  deamido-NAD(+) + L-glutamine + ATP + H2O = L-glutamate + AMP + diphosphate + NAD(+) + H(+) [RHEA:24384]
